One subsystem of EMBL GEMs Demequina aurantiaca NBRC 106265, a genome-scale metabolic model of Demequina aurantiaca NBRC 106265: 4 reactions and 5 genes.
The model file names no subsystems; reactions are grouped by the subsystem or pathway that their identifiers have in BiGG, VMH, KEGG or MetaCyc, so a group may be only a fragment of its pathway.

reaction | equation | compartment | EC | gene rule | PMID
L-alanine dehydrogenase | L-Alanine + H2O + Nicotinamide adenine dinucleotide => H+ + Nicotinamide adenine dinucleotide - reduced + Ammonium + Pyruvate | cytosol | 1.4.1.1 | WP_061962762.1 | -
Pyridoxal-5-phosphate synthase | Glyceraldehyde 3-phosphate + L-Glutamine + Alpha-D-Ribose 5-phosphate => L-Glutamate + H+ + 3 H2O + Phosphate + Pyridoxal 5'-phosphate | cytosol | - | WP_061965623.1 and WP_061965627.1 | -
Ornithine transacetylase | N2-Acetyl-L-ornithine + L-Glutamate <=> N-Acetyl-L-glutamate + Ornithine | cytosol | 2.3.1.35 | WP_061964658.1 | -
PUTA3 | L-Glutamate 5-semialdehyde + H2O + Nicotinamide adenine dinucleotide => L-Glutamate + 2 H+ + Nicotinamide adenine dinucleotide - reduced | cytosol | 1.2.1.88 | WP_061966169.1 | -

Genes: WP_061962762.1, WP_061964658.1, WP_061965623.1, WP_061965627.1, WP_061966169.1

Subsystem: Amino Acid Metabolism